Organism: Venturia inaequalis. Proteins placed by automatic annotation (unreviewed entries).

Sub-pathway: D-ribose 5-phosphate from D-ribulose 5-phosphate (non-oxidative stage)
Step 1 of 1: ribose-5-phosphate isomerase (EC 5.3.1.6). Genes: EG327_008758 (A0A8H3ZDR4)
  aldehydo-D-ribose 5-phosphate = D-ribulose 5-phosphate [RHEA:14657]

Sub-pathway: D-glyceraldehyde 3-phosphate and beta-D-fructose 6-phosphate from D-ribose 5-phosphate and D-xylulose 5-phosphate (non-oxidative stage)
Step 2 of 3: transaldolase (EC 2.2.1.2). Genes: EG327_001620 (A0A8H3VNV6), EG327_004101 (A0A8H3YNC9)
  D-sedoheptulose 7-phosphate + D-glyceraldehyde 3-phosphate = D-erythrose 4-phosphate + beta-D-fructose 6-phosphate [RHEA:17053]

Sub-pathway: D-ribulose 5-phosphate from D-glucose 6-phosphate (oxidative stage)
Step 1 of 3: glucose-6-phosphate dehydrogenase (NADP(+)) (EC 1.1.1.49); glucose-6-phosphate dehydrogenase [NAD(P)(+)] (EC 1.1.1.363). Genes: EG327_004547 (A0A8H3ZIW5)
  D-glucose 6-phosphate + NADP(+) = 6-phospho-D-glucono-1,5-lactone + NADPH + H(+) [RHEA:15841]
Step 2 of 3: 6-phosphogluconolactonase (EC 3.1.1.31). Genes: EG327_005645 (A0A8H3V6I8)
  6-phospho-D-glucono-1,5-lactone + H2O = 6-phospho-D-gluconate + H(+) [RHEA:12556]
Step 3 of 3: phosphogluconate dehydrogenase (NADP(+)-dependent, decarboxylating) (EC 1.1.1.44). Genes: EG327_009914 (A0A8H3U1D6), EG327_010301 (A0A8H3UKH3)
  6-phospho-D-gluconate + NADP(+) = D-ribulose 5-phosphate + CO2 + NADPH [RHEA:10116]

Sub-pathway: D-xylulose 5-phosphate from D-ribulose 5-phosphate (non-oxidative stage)
Step 1 of 1: ribulose-phosphate 3-epimerase (EC 5.1.3.1). Genes: EG327_008183 (A0A8H3YW81)
  D-ribulose 5-phosphate = D-xylulose 5-phosphate [RHEA:13677]

Not placed at a step:
Other members. Genes: EG327_002273 (A0A8H3ZB03)

Pathway: pentose phosphate pathway (carbohydrate degradation) in Venturia inaequalis.
